EMBL GEMs Chryseobacterium molle DSM 18016: Pentose phosphate pathway
Organism: Chryseobacterium molle DSM 18016
11 reactions and 15 genes.
The model file names no subsystems; reactions are grouped by the subsystem or pathway that their identifiers have in BiGG, VMH, KEGG or MetaCyc, so a group may be only a fragment of its pathway.

- 2-Dehydro-3-deoxy-D-gluconate 6-phosphate → Glyceraldehyde 3-phosphate + Pyruvate in the cytosol. 2-dehydro-3-deoxy-phosphogluconate aldolase (EC 4.1.2.55), encoded by WP_072995972.1 or WP_072996189.1.
- Glyceraldehyde 3-phosphate + Sedoheptulose 7-phosphate ⇌ D-Erythrose 4-phosphate + D-Fructose 6-phosphate in the cytosol. Transaldolase (EC 2.2.1.2), encoded by WP_072995911.1.
- Sedoheptulose 1,7-bisphosphate ⇌ Dihydroxyacetone phosphate + D-Erythrose 4-phosphate in the cytosol. Sedoheptulose 1,7-bisphosphate D-glyceraldehyde-3-phosphate-lyase (EC 4.1.2.13), encoded by WP_072997054.1.
- D-Erythrose 4-phosphate + D-Xylulose 5-phosphate ⇌ D-Fructose 6-phosphate + Glyceraldehyde 3-phosphate in the cytosol. Transketolase (EC 2.2.1.1), encoded by (WP_072995907.1 and WP_072995909.1) or (WP_072995909.1 and WP_072996477.1).
- Alpha-D-Ribose 5-phosphate + D-Xylulose 5-phosphate ⇌ Glyceraldehyde 3-phosphate + Sedoheptulose 7-phosphate in the cytosol. Transketolase (EC 2.2.1.1), encoded by (WP_072995907.1 and WP_072995909.1) or (WP_072995909.1 and WP_072996477.1).
- ATP + Sedoheptulose 7-phosphate → ADP + H+ + Sedoheptulose 1,7-bisphosphate in the cytosol. Phosphofructokinase (s7p) (EC 2.7.1.11), encoded by WP_072998889.1.
- D-Glucose 6-phosphate + NADP+ ⇌ 6-phospho-D-glucono-1,5-lactone + H+ + NADPH in the cytosol. Glucose 6-phosphate dehydrogenase (EC 1.1.1.49), encoded by WP_072999112.1.
- 6-phospho-D-glucono-1,5-lactone + H2O → 6-Phospho-D-gluconate + H+ in the cytosol. 6-phosphogluconolactonase (EC 3.1.1.31), encoded by WP_072999110.1 or WP_072999484.1 or WP_084081353.1.
- 6-Phospho-D-gluconate + NADP+ → CO2 + NADPH + D-Ribulose 5-phosphate in the cytosol. Phosphogluconate dehydrogenase (EC 1.1.1.44), encoded by WP_072999114.1.
- D-Ribulose 5-phosphate ⇌ D-Xylulose 5-phosphate in the cytosol. Ribulose 5-phosphate 3-epimerase (EC 5.1.3.1), encoded by WP_072998729.1.
- Alpha-D-Ribose 5-phosphate ⇌ D-Ribulose 5-phosphate in the cytosol. Ribose-5-phosphate isomerase (EC 5.3.1.6), encoded by WP_072997265.1.